EMBL GEMs Kibdelosporangium phytohabitans KLBMP1111: Threonine and Lysine Metabolism
Organism: Kibdelosporangium phytohabitans KLBMP1111
13 reactions and 24 genes.
The model file names no subsystems; reactions are grouped by the subsystem or pathway that their identifiers have in BiGG, VMH, KEGG or MetaCyc, so a group may be only a fragment of its pathway.

1. Aspartate kinase (ASPK), EC 2.7.2.4
   L-Aspartate + ATP ⇌ 4-Phospho-L-aspartate + ADP  (cytosol)
   Genes: WP_054287739.1 or WP_083472734.1

2. Aspartate-semialdehyde dehydrogenase (ASAD), EC 1.2.1.11
   L-Aspartate 4-semialdehyde + NADP+ + Phosphate ⇌ 4-Phospho-L-aspartate + H+ + NADPH  (cytosol)
   Genes: WP_054287740.1

3. L-allo-threonine dehydrogenase (ATHRDHr), EC 1.1.1.381
   L-Allo-threonine + NADP+ ⇌ L-2-Amino-3-oxobutanoate + H+ + NADPH  (cytosol)
   Genes: WP_054291758.1 or WP_054296563.1

4. Homoserine dehydrogenase (NADPH) (HSDy), EC 1.1.1.3
   L-Homoserine + NADP+ ⇌ L-Aspartate 4-semialdehyde + H+ + NADPH  (cytosol)
   Genes: WP_054295220.1

5. Dihydrodipicolinate synthase (DHDPS)
   L-Aspartate 4-semialdehyde + Pyruvate → 2,3-Dihydrodipicolinate + H+ + 2 H2O  (cytosol)
   Genes: WP_054289082.1 or WP_054290887.1 or WP_083472334.1

6. Dihydrodipicolinate reductase (NADPH) (DHDPRy), EC 1.3.1.26
   2,3-Dihydrodipicolinate + H+ + NADPH → NADP+ + 2,3,4,5-Tetrahydrodipicolinate  (cytosol)
   Genes: WP_054294815.1

7. Tetrahydrodipicolinate succinylase (THDPS), EC 2.3.1.117
   H2O + Succinyl-CoA + 2,3,4,5-Tetrahydrodipicolinate → CoA + N-Succinyl-2-L-amino-6-oxoheptanedioate  (cytosol)
   Genes: WP_054289039.1 or WP_083471543.1

8. Succinyldiaminopimelate transaminase (SDPTA), EC 2.6.1.17
   2-Oxoglutarate + N-Succinyl-LL-2,6-diaminoheptanedioate ⇌ L-Glutamate + N-Succinyl-2-L-amino-6-oxoheptanedioate  (cytosol)
   Genes: WP_054296461.1 or WP_083472470.1

9. Homoserine kinase (HSK), EC 2.7.1.39
   ATP + L-Homoserine → ADP + H+ + O-Phospho-L-homoserine  (cytosol)
   Genes: WP_054295218.1

10. Threonine synthase (THRS), EC 4.2.3.1
   H2O + O-Phospho-L-homoserine → Phosphate + L-Threonine  (cytosol)
   Genes: WP_054289470.1 or WP_054295219.1

11. Succinyl-diaminopimelate desuccinylase (SDPDS), EC 3.5.1.18
   H2O + N-Succinyl-LL-2,6-diaminoheptanedioate → LL-2,6-Diaminoheptanedioate + Succinate  (cytosol)
   Genes: WP_054288624.1 or WP_054292094.1 or WP_054293107.1

12. Diaminopimelate epimerase (DAPE), EC 5.1.1.7
   LL-2,6-Diaminoheptanedioate ⇌ Meso-2,6-Diaminoheptanedioate  (cytosol)
   Genes: WP_083471680.1

13. Diaminopimelate decarboxylase (DAPDC), EC 4.1.1.20
   Meso-2,6-Diaminoheptanedioate + H+ → CO2 + L-Lysine  (cytosol)
   Genes: WP_054292344.1 or WP_054292434.1 or WP_054295221.1

Genes: WP_054287740.1, WP_054287739.1, WP_083472734.1, WP_054291758.1, WP_054296563.1, WP_054292344.1, WP_054292434.1, WP_054295221.1, WP_083471680.1, WP_054294815.1, WP_054289082.1, WP_054290887.1, WP_083472334.1, WP_054295220.1, WP_054295218.1, WP_054288624.1, WP_054292094.1, WP_054293107.1, WP_054296461.1, WP_083472470.1, WP_054289039.1, WP_083471543.1, WP_054289470.1, WP_054295219.1